GMP biosynthesis in Ploceus nigricollis

Class: Purine metabolism. Proteins placed by automatic annotation (unreviewed entries).

Sub-pathway: GMP from XMP (L-Gln route)
Step 1 of 1: GMP synthase (glutamine-hydrolyzing) (EC 6.3.5.2). Genes: Gmps (PLONIG_R05106, A0A7L0YQE0)
  XMP + L-glutamine + ATP + H2O = GMP + L-glutamate + AMP + diphosphate + 2 H(+) [RHEA:11680]
